Amycolatopsis sp. FG22
======================

Carbohydrate-active enzymes of this genome, by CAZy family (locus or protein name [GenBank protein]).
Taxonomy ID: 1064527
Lineage: cellular organisms; Bacteria; Bacillati; Actinomycetota; Actinomycetes; Pseudonocardiales; Pseudonocardiaceae; Amycolatopsis; unclassified Amycolatopsis
Glycoside Hydrolases (GH) in 96 proteins; GlycosylTransferases (GT) in 76 proteins; Polysaccharide Lyases (PL) in 7 proteins; Carbohydrate Esterases (CE) in 5 proteins; Auxiliary Activitys (AA) in 3 proteins; Carbohydrate-Binding Modules (CBM) in 42 proteins

GH1
  DJ578_16465 [QNF44196.1]
  DJ578_39710 [QNF48304.1]
  DJ578_01290 [QNF48775.1]
  DJ578_39345 [QNF48242.1]
  DJ578_36930 [QNF47817.1]
  DJ578_11020 [QNF43229.1]
GH2
  DJ578_34890 [QNF47448.1]
  DJ578_06470 [QNF42411.1]
GH2+CBM35
  DJ578_00630 [QNF41382.1]
GH2+CBM42+CBM42
  DJ578_39120 [QNF48202.1]
GH2+CBMnc+GH2
  DJ578_39650 [QNF48294.1]
GH3
  DJ578_41390 [QNF48592.1]
  DJ578_22470 [QNF45256.1]
  DJ578_09420 [QNF42939.1]
  DJ578_20720 [QNF44948.1]
  DJ578_13405 [QNF43653.1]
  DJ578_22740 [QNF45307.1]
GH4
  DJ578_21785 [QNF45141.1]
GH5
  DJ578_32105 [QNF46977.1]
  DJ578_36955 [QNF47821.1]
GH6
  DJ578_12725 [QNF48974.1]
GH8
  DJ578_24275 [QNF45569.1]
GH9
  DJ578_21190 [QNF45030.1]
GH13
  DJ578_26040 [QNF45889.1]
  DJ578_35065 [QNF47479.1]
GH15
  DJ578_27455 [QNF46140.1]
  DJ578_12720 (OtsB) [QNF43531.1]
  DJ578_12055 [QNF43418.1]
GH16
  DJ578_16730 [QNF44245.1]
GH16+CBM13
  DJ578_11030 [QNF43231.1]
GH18
  DJ578_31105 [QNF46798.1]
  DJ578_28865 [QNF46397.1]
  DJ578_21165 [QNF45026.1]
  DJ578_14120 [QNF43779.1]
GH18+CBM12
  DJ578_30235 [QNF46645.1]
GH20
  DJ578_00435 [QNF41351.1]
  DJ578_09875 [QNF43017.1]
GH20+CBM5
  DJ578_26575 [QNF49210.1]
GH25
  DJ578_09825 [QNF48931.1]
  DJ578_14390 [QNF43827.1]
  DJ578_10485 [QNF43132.1]
  DJ578_14385 [QNF43826.1]
  DJ578_07385 [QNF48888.1]
GH27+CBM51
  DJ578_08160 [QNF42712.1]
GH29
  DJ578_11530 [QNF43325.1]
  DJ578_34975 [QNF47463.1]
GH29+CBM32+CBM35+CBM35
  DJ578_00575 [QNF41374.1]
GH31
  DJ578_00875 [QNF41428.1]
GH33
  DJ578_31550 [QNF46879.1]
GH36
  DJ578_35930 [QNF47633.1]
GH39
  DJ578_27115 [QNF46081.1]
GH46
  DJ578_24910 [QNF45682.1]
GH57
  DJ578_06450 [QNF42408.1]
GH64
  DJ578_12370 [QNF43474.1]
GH65
  DJ578_02955 [QNF48802.1]
GH75
  DJ578_18905 [QNF44620.1]
GH76
  DJ578_22555 [QNF49145.1]
  DJ578_14865 [QNF43917.1]
  DJ578_27190 [QNF46092.1]
GH84+CBM32
  DJ578_34310 [QNF47344.1]
GH88
  DJ578_24395 [QNF45591.1]
GH92
  DJ578_06730 [QNF48876.1]
  DJ578_38510 [QNF48097.1]
GH93
  DJ578_19075 [QNF44651.1]
GH95
  DJ578_42240 [QNF48743.1]
  DJ578_42245 [QNF48744.1]
GH105
  DJ578_24340 [QNF49184.1]
  DJ578_24425 [QNF45597.1]
GH109
  DJ578_34715 [QNF49337.1]
GH128
  DJ578_04490 [QNF48832.1]
GH141
  DJ578_38615 [QNF48117.1]
GH171
  DJ578_13410 [QNF43654.1]
GH178
  DJ578_30605 [QNF46711.1]
GH184
  DJ578_21945 [QNF45166.1]
GHnc
  DJ578_14575 [QNF43862.1]
  DJ578_02845 [QNF41773.1]
  DJ578_00455 [QNF41355.1]
  DJ578_39995 [QNF48353.1]
  DJ578_28950 [QNF46411.1]
  DJ578_41995 [QNF49449.1]
  DJ578_09550 [QNF42962.1]
  DJ578_10450 [QNF43125.1]
  DJ578_09590 [QNF42969.1]
  DJ578_34635 [QNF47403.1]
GHnc+CBM50
  DJ578_11785 [QNF43370.1]
GT1
  DJ578_31615 [QNF46892.1]
  DJ578_34730 [QNF49338.1]
  DJ578_06040 [QNF42336.1]
  DJ578_02250 [QNF41672.1]
  DJ578_23555 [QNF45448.1]
  DJ578_23545 [QNF45446.1]
  DJ578_24300 [QNF45574.1]
  DJ578_23530 [QNF45444.1]
  DJ578_23535 [QNF49166.1]
  DJ578_01520 (fragment) [QNF41542.1]
  DJ578_41325 [QNF48579.1]
  DJ578_41135 [QNF48549.1]
  DJ578_20570 [QNF44921.1]
  DJ578_07545 [QNF42601.1]
  DJ578_23540 [QNF45445.1]
  DJ578_37400 [QNF47902.1]
GT2
  DJ578_09165 [QNF42894.1]
  DJ578_13895 [QNF48991.1]
  DJ578_13910 [QNF43744.1]
  DJ578_01340 [QNF41511.1]
  DJ578_07820 [QNF42652.1]
  DJ578_18995 [QNF44636.1]
  DJ578_17275 [QNF44347.1]
  DJ578_26265 [QNF45931.1]
  DJ578_10695 [QNF43172.1]
  DJ578_26690 [QNF46010.1]
  DJ578_39740 [QNF48309.1]
  DJ578_08865 [QNF42840.1]
  DJ578_21045 [QNF49118.1]
  DJ578_17240 [QNF44340.1]
  DJ578_12610 [QNF43512.1]
  DJ578_37580 [QNF47934.1]
  DJ578_21030 [QNF45002.1]
  DJ578_19840 [QNF44787.1]
GT2+GTnc
  DJ578_21025 [QNF45001.1]
GT4
  DJ578_32730 (fragment) [QNF47082.1]
  DJ578_30615 [QNF49272.1]
  DJ578_12595 [QNF43509.1]
  DJ578_21040 [QNF45004.1]
  DJ578_03590 [QNF48817.1]
  DJ578_16640 [QNF44228.1]
  DJ578_22685 [QNF45296.1]
  DJ578_18710 [QNF44585.1]
  DJ578_18440 (MshA) [QNF49070.1]
  DJ578_42060 [QNF49451.1]
  DJ578_06475 [QNF42412.1]
  DJ578_17070 [QNF44309.1]
  DJ578_18955 [QNF44628.1]
  DJ578_12590 [QNF43508.1]
  DJ578_40325 [QNF49426.1]
  DJ578_10065 [QNF43051.1]
  DJ578_21035 [QNF45003.1]
  DJ578_12570 [QNF48970.1]
  DJ578_18705 [QNF49078.1]
  DJ578_22715 [QNF45302.1]
  DJ578_21020 [QNF45000.1]
  DJ578_18915 [QNF44621.1]
GT20
  DJ578_12715 [QNF43530.1]
  DJ578_35830 [QNF47616.1]
GT28
  DJ578_28180 (MurG) [QNF46273.1]
GT35
  DJ578_06695 [QNF42451.1]
GT39
  DJ578_09850 [QNF43013.1]
GT51
  DJ578_15595 [QNF44049.1]
  DJ578_13655 [QNF43698.1]
  DJ578_05285 [QNF42205.1]
  DJ578_15600 [QNF44050.1]
GT53
  DJ578_24630 [QNF45632.1]
GT81
  DJ578_21210 [QNF45034.1]
GT87
  DJ578_20930 [QNF44985.1]
  DJ578_20925 [QNF49115.1]
  DJ578_37190 [QNF47863.1]
  DJ578_23225 [QNF45393.1]
  DJ578_11505 [QNF43320.1]
GT89
  DJ578_15525 [QNF44037.1]
GTnc
  DJ578_17325 [QNF44356.1]
PL6
  DJ578_34970 [QNF47462.1]
  DJ578_05415 [QNF42230.1]
PL8
  DJ578_42155 [QNF48726.1]
PL12
  DJ578_18940 [QNF44625.1]
PL31
  DJ578_22030 (fragment) [QNF45183.1]
PLnc
  DJ578_14075 [QNF43773.1]
CE4
  DJ578_02125 [QNF41651.1]
CE9
  DJ578_14765 (NagA) [QNF43897.1]
CE14
  DJ578_24845 [QNF45669.1]
  DJ578_09250 (McA) [QNF42908.1]
  DJ578_08890 (MshB) [QNF48915.1]
AA10
  DJ578_02290 [QNF41680.1]
  DJ578_22625 [QNF45285.1]
AA10+CBM12
  DJ578_14945 [QNF43931.1]
CBM2
  DJ578_34950 [QNF47459.1]
  DJ578_38935 [QNF48171.1]
CBM2+GH18
  DJ578_35885 [QNF47624.1]
  DJ578_07115 [QNF42528.1]
  DJ578_07120 [QNF48881.1]
CBM2+PL31
  DJ578_38930 [QNF48170.1]
CBM5+GH19
  DJ578_20275 [QNF44866.1]
CBM6
  DJ578_23135 [QNF49154.1]
CBM12
  DJ578_35040 [QNF47474.1]
  DJ578_41565 [QNF48623.1]
  DJ578_23235 [QNF45395.1]
CBM13
  DJ578_23430 [QNF45428.1]
  DJ578_22765 [QNF45312.1]
CBM13+CBM13+CBM13
  DJ578_38720 [QNF48135.1]
CBM13+GH55
  DJ578_24120 [QNF45542.1]
CBM16+GH18
  DJ578_07125 [QNF42529.1]
  DJ578_24490 [QNF45604.1]
CBM32
  DJ578_16340 [QNF49030.1]
  DJ578_23155 [QNF45382.1]
  DJ578_23305 [QNF45407.1]
  DJ578_07200 [QNF48883.1]
CBM32+CBM32+GH87
  DJ578_34375 [QNF47356.1]
  DJ578_07045 [QNF42515.1]
CBM32+GH92
  DJ578_38485 [QNF48092.1]
CBM35
  DJ578_37290 [QNF47880.1]
  DJ578_34640 [QNF47404.1]
  DJ578_30645 [QNF46718.1]
CBM42
  DJ578_38320 [QNF48063.1]
CBM56+GH55
  DJ578_38895 [QNF48164.1]
CBMnc
  DJ578_01310 [QNF41507.1]